L-proline biosynthesis in Aurantiacibacter zhengii

Class: Amino-acid biosynthesis. Proteins placed by automatic annotation (unreviewed entries).

Sub-pathway: L-glutamate 5-semialdehyde from L-glutamate
Step 1 of 2: glutamate 5-kinase (EC 2.7.2.11). Genes: proB (D2V07_05785, A0A418NUK2)
  L-glutamate + ATP = L-glutamyl 5-phosphate + ADP [RHEA:14877]
Step 2 of 2: glutamate-5-semialdehyde dehydrogenase (EC 1.2.1.41). Genes: proA (D2V07_07660, A0A418NSW2)
  L-glutamate 5-semialdehyde + phosphate + NADP(+) = L-glutamyl 5-phosphate + NADPH + H(+) [RHEA:19541]

Sub-pathway: L-proline from L-glutamate 5-semialdehyde
Step 1 of 1: pyrroline-5-carboxylate reductase (EC 1.5.1.2). Genes: proC (D2V07_05810, A0A418NUS9)
  L-proline + NAD(+) = (S)-1-pyrroline-5-carboxylate + NADH + 2 H(+) [RHEA:14105]
  L-proline + NADP(+) = (S)-1-pyrroline-5-carboxylate + NADPH + 2 H(+) [RHEA:14109]
